Organism: Prasinoderma coloniale
Source: MapMan bin assignment (PLAZA 5.0)

Genes assigned to this bin (1):
- PRCOL_00002395

MapMan bin: Protein homeostasis > ubiquitin-proteasome system > N-degron pathways > Arg/N-degron pathway > N-terminal modification > arginyl-tRNA-protein transferase (ATE)
Identifier: 19.2.1.2.1.2
Parent bin: Protein homeostasis > ubiquitin-proteasome system > N-degron pathways > Arg/N-degron pathway > N-terminal modification
